Clusters of the STRING functional association network
Organism: Tsukamurella tyrosinosolvens

Mixed, incl. Cholesterol metabolic process, and Steroid degradation: SEB80202.1, SEC23650.1, SEC54675.1, SED33876.1, SED34840.1, SED45930.1, SED46263.1, SED46625.1, SED46695.1, SED46724.1, SED46774.1, SED46840.1, SED46904.1, SED48843.1, SED48909.1, SED48957.1, SED49024.1, SED49489.1, SED49621.1, SED49694.1, SED49770.1, SED49843.1, SED49919.1, SED49979.1, SED50287.1, SED50354.1, SED50423.1, SED50475.1, SED50542.1, SED50611.1, SED50655.1, SED50832.1, SED50901.1, SED50962.1, SED51034.1, SED51104.1, SED51229.1, SED51296.1, SED51365.1, SED51428.1, SED51475.1, SED51540.1, SED51662.1, SED51730.1, SED51784.1, SED51847.1, SED89996.1, SED90024.1, SED90053.1, SED90088.1
Cholesterol metabolic process, and Steroid degradation: SEB80202.1, SEC23650.1, SEC54675.1, SED33876.1, SED34840.1, SED45930.1, SED46263.1, SED48843.1, SED48909.1, SED48957.1, SED49024.1, SED49489.1, SED49621.1, SED49694.1, SED49770.1, SED49843.1, SED49919.1, SED49979.1, SED50287.1, SED50354.1, SED50423.1, SED50475.1, SED50542.1, SED50611.1, SED50655.1, SED50832.1, SED50901.1, SED50962.1, SED51034.1, SED51104.1, SED51229.1, SED51296.1, SED51365.1, SED51428.1, SED51475.1, SED51540.1, SED51662.1, SED51730.1, SED51784.1, SED51847.1, SED89996.1, SED90024.1, SED90053.1, SED90088.1
Mixed, incl. Sterol catabolic process, and Acyl-CoA dehydrogenase, C-terminal domain: SEC54675.1, SED45930.1, SED46263.1, SED48843.1, SED48909.1, SED48957.1, SED49024.1, SED49489.1, SED49694.1, SED49770.1, SED49843.1, SED49919.1, SED49979.1, SED50287.1, SED50354.1, SED50475.1, SED50542.1, SED50611.1, SED50655.1, SED51662.1, SED51730.1, SED51784.1, SED51847.1, SED89996.1, SED90024.1, SED90053.1, SED90088.1
DUF35 OB-fold domain, acyl-CoA-associated, and Lipid oxidation: SED45930.1, SED46263.1, SED48909.1, SED48957.1, SED49024.1, SED51662.1, SED51730.1, SED51784.1, SED51847.1, SED89996.1, SED90024.1, SED90053.1, SED90088.1
DUF35 OB-fold domain, acyl-CoA-associated, and C-acetyltransferase activity: SED51662.1, SED51730.1, SED51784.1, SED51847.1, SED90088.1
Domain of unknown function DUF35, OB-fold, C-terminal, and Thiolase: SED45930.1, SED46263.1, SED48909.1, SED48957.1, SED49024.1
Mixed, incl. Acyl-CoA dehydrogenase, C-terminal domain, and Coenzyme A transferase: SED49694.1, SED49770.1, SED49843.1, SED49919.1, SED49979.1, SED50287.1, SED50354.1, SED50475.1, SED50542.1, SED50611.1, SED50655.1
Acyl-CoA dehydrogenase, C-terminal domain, and acyl-CoA dehydrogenase activity: SED50287.1, SED50354.1, SED50475.1, SED50542.1, SED50611.1, SED50655.1
Coenzyme A transferase, and Delta(3,5)-Delta(2,4)-dienoyl-CoA isomerase Ech1-like: SED49694.1, SED49770.1, SED49843.1, SED49919.1, SED49979.1
Steroid degradation: SEB80202.1, SEC23650.1, SED33876.1, SED34840.1, SED50423.1, SED50832.1, SED50901.1, SED50962.1, SED51034.1, SED51104.1, SED51229.1, SED51296.1, SED51365.1, SED51428.1, SED51540.1
3-ketosteroid 9-alpha-monooxygenase activity, and Flavoprotein pyridine nucleotide cytochrome reductase: SED33876.1, SED34840.1, SED51229.1, SED51296.1, SED51428.1
Steroid degradation: SEB80202.1, SED50423.1, SED50832.1, SED50901.1, SED50962.1, SED51034.1
Mixed, incl. Long-chain fatty acid metabolic process, and acyl-CoA dehydrogenase activity: SED46625.1, SED46695.1, SED46724.1, SED46774.1, SED46840.1, SED46904.1
Mixed, incl. Signaling receptor activity, and Predicted metal-dependent hydrolase: SEC92339.1, SEC92373.1, SED38400.1, SED38435.1, SED38474.1, SED38511.1
Mixed, incl. Nodulation protein N-like, and Acyl-CoA dehydrogenase family member 10/11, N-terminal: SEC42081.1, SEC42116.1, SEC42162.1, SEC42196.1, SEC42241.1, SEC42276.1, SEC42318.1, SEC42357.1, SEC42398.1, SEC42434.1
Mixed, incl. Quinone oxidoreductase/zeta-crystallin, conserved site, and HAD hydrolase, subfamily IA: SEC42081.1, SEC42116.1, SEC42162.1, SEC42196.1, SEC42241.1
Mixed, incl. Nodulation protein N-like, and Acyl-CoA dehydrogenase family member 10/11, N-terminal: SEC42276.1, SEC42318.1, SEC42357.1, SEC42398.1, SEC42434.1
Mixed, incl. Acetyl-CoA carboxylase, and Fatty acid synthase activity: SEB68084.1, SEB93512.1, SEB95525.1, SEC15323.1, SEC17899.1, SEC42701.1, SEC44011.1, SEC52892.1, SEC52931.1, SEC53950.1, SEC53987.1, SEC54024.1, SEC54272.1, SEC57977.1, SEC92449.1, SED08594.1, acpP, SED08723.1, SED25069.1
Fatty acid biosynthesis, and Beta-ketoacyl synthase: SEC52931.1, SEC57977.1, SEC92449.1, SED08594.1, acpP, SED08723.1
Zinc-binding ribosomal protein, and L28p-like: rpsN, rpmG-2, rpmB, rpmE2, rpmF
Methylmalonyl-CoA mutase, and acetyl-CoA carboxylase complex: SEC15323.1, SEC44011.1, SEC53950.1, SEC53987.1, SEC54024.1
Phenylalanine metabolism: SEB78835.1, SEB86019.1, SEC19402.1, SEC19456.1, SEC19502.1, SEC19549.1, SEC19589.1, SEC19632.1, SEC19676.1, SEC19809.1, SEC19853.1, SEC19889.1, SEC27134.1, amiE, SED26079.1
Phenylalanine metabolism: SEC19402.1, SEC19456.1, SEC19502.1, SEC19549.1, SEC19589.1, SEC19632.1, SEC19676.1, SEC19853.1, SEC19889.1, SED26079.1
Phenylacetic acid catabolic protein, and MIP18 family-like: SEC19456.1, SEC19502.1, SEC19549.1, SEC19589.1, SEC19632.1
Short-chain dehydrogenase/reductase SDR, and Ion channel: SEB30191.1, SEB30440.1, SEB30449.1, SEB30457.1, SEB31597.1, SEB74024.1, SEC12924.1, SEC12962.1, SEC35028.1, SEC35068.1, SEC37072.1, SEC37107.1, SEC37150.1, SEC37315.1, SEC59614.1, SEC83500.1, SEC83538.1, SEC88430.1, SED19270.1, SED26955.1, SED33948.1, SED41162.1, SED42777.1, SED46664.1
Short-chain dehydrogenase/reductase SDR: SEB30191.1, SEB31597.1, SEB74024.1, SEC12924.1, SEC12962.1, SEC35028.1, SEC35068.1, SEC37315.1, SEC59614.1, SEC83500.1, SEC83538.1, SEC88430.1, SED19270.1, SED26955.1, SED33948.1, SED41162.1, SED42777.1
Short-chain dehydrogenase/reductase SDR: SEB30191.1, SEB31597.1, SEB74024.1, SEC37315.1, SEC59614.1, SEC88430.1, SED19270.1, SED26955.1, SED33948.1, SED41162.1, SED42777.1
Fatty acid elongation, and KR domain: SEB31597.1, SEC37315.1, SEC88430.1, SED19270.1, SED26955.1, SED41162.1
Short chain dehydrogenase, and Short-chain dehydrogenase/reductase SDR: SEB30191.1, SEB74024.1, SEC59614.1, SED33948.1, SED42777.1
HpcH/HpaI aldolase/citrate lyase domain, and 3-hydroxyacyl-[acyl-carrier-protein] dehydratase activity: SEB68393.1, SEB95602.1, SEB95642.1, SEB96337.1, SED05845.1
Mixed, incl. AMP-binding, conserved site, and Mtb iron assimilation by chelation: SEB30465.1, SEB31244.1, SEB68029.1, SEB68050.1, SEB71857.1, SEB77417.1, SEB88897.1, SEC15668.1, SEC17551.1, SEC17808.1, SEC20515.1, SEC21200.1, SEC21272.1, SEC23343.1, SEC23384.1, SEC31467.1, SEC34692.1, SEC36583.1, SEC36696.1, SEC36736.1, SEC37983.1, SEC42663.1, SEC50914.1, SEC61339.1, SEC76970.1, SEC77009.1, SEC77047.1, SED05567.1, SED14800.1, SED21877.1, SED22425.1, SED23084.1, SED38692.1, SED41970.1, SED42015.1, SED42090.1, EntE, SED42162.1, SED42204.1, SED42240.1, SED42314.1, SED42361.1, SED42394.1, SED42437.1, SED42468.1, SED48877.1, SED60341.1, SED60417.1
Mixed, incl. AMP-binding, conserved site, and Mtb iron assimilation by chelation: SEB30465.1, SEB31244.1, SEB68029.1, SEB68050.1, SEB71857.1, SEB77417.1, SEB88897.1, SEC15668.1, SEC17551.1, SEC17808.1, SEC20515.1, SEC21200.1, SEC21272.1, SEC23343.1, SEC23384.1, SEC31467.1, SEC34692.1, SEC37983.1, SEC42663.1, SEC50914.1, SEC61339.1, SED05567.1, SED14800.1, SED21877.1, SED22425.1, SED23084.1, SED38692.1, SED41970.1, SED42015.1, SED42090.1, EntE, SED42162.1, SED42204.1, SED42240.1, SED42314.1, SED42361.1, SED42394.1, SED42437.1, SED42468.1, SED48877.1, SED60341.1, SED60417.1
Mixed, incl. Phosphopantetheine, and Cellular response to iron ion starvation: SEB68029.1, SEB68050.1, SEB71857.1, SEB77417.1, SEC17808.1, SEC20515.1, SEC21200.1, SEC21272.1, SEC31467.1, SEC34692.1, SEC37983.1, SEC50914.1, SEC61339.1, SED21877.1, SED23084.1, SED38692.1, SED41970.1, SED42015.1, SED42090.1, EntE, SED42162.1, SED42204.1, SED42240.1, SED42314.1, SED42361.1, SED42394.1, SED42437.1, SED42468.1, SED60341.1, SED60417.1
Mixed, incl. Phosphopantetheine, and Siderophore metabolic process: SEB68029.1, SEB68050.1, SEB71857.1, SEC17808.1, SEC20515.1, SEC21200.1, SEC21272.1, SEC31467.1, SEC37983.1, SEC61339.1, SED23084.1, SED38692.1, SED41970.1, SED42015.1, SED42090.1, EntE, SED42162.1, SED42204.1, SED42240.1, SED42361.1, SED42394.1, SED42437.1, SED60341.1, SED60417.1
Phosphopantetheine, and Siderophore biosynthetic process: SEB68050.1, SEB71857.1, SEC17808.1, SEC20515.1, SEC21200.1, SEC31467.1, SEC37983.1, SEC61339.1, SED23084.1, SED38692.1, SED42361.1, SED42394.1, SED42437.1, SED60341.1, SED60417.1
MbtH-like domain, and Male sterility protein: SEB71857.1, SEC61339.1, SED42361.1, SED42394.1, SED60341.1
Thioesterase, and Thioester reductase-like domain: SEB68050.1, SEC17808.1, SEC20515.1, SEC21200.1, SED60417.1
Mixed, incl. Biosynthesis of siderophore group nonribosomal peptides, and ABC transporter: SED41970.1, SED42015.1, SED42090.1, EntE, SED42162.1, SED42204.1, SED42240.1
AMP-binding, conserved site: SEB30465.1, SEB31244.1, SEB88897.1, SEC15668.1, SEC17551.1, SEC23343.1, SEC23384.1, SEC42663.1, SED05567.1, SED14800.1, SED22425.1, SED48877.1
Fatty acid biosynthesis: SEB30465.1, SEC17551.1, SEC42663.1, SED05567.1, SED14800.1, SED22425.1
